A KEGG organism pathway
Organism: Arachidicoccus ginsenosidimutans (Prokaryotes > Bacteria > Bacteroidota > Arachidicoccus)
The steps and any description are KEGG's general ones. This genome's genes are matched to them by orthology.
Only part of this genome's gene assignments is listed here.

Reaction sequence 1
1) Pyruvate => (S)-2-Acetolactate. (S)-2-Acetolactate + CO2 <=> 2 Pyruvate (R00226, EC 2.2.1.6). Catalysed by acetolactate synthase I/II/III large subunit: A9P82_04705; acetolactate synthase I/III small subunit: A9P82_04710.
2) (S)-2-Acetolactate <=> 3-Hydroxy-3-methyl-2-oxobutanoic acid (R05071, EC 1.1.1.86). Catalysed by ketol-acid reductoisomerase: A9P82_04720.
3) 3-Hydroxy-3-methyl-2-oxobutanoic acid <=> (R)-2,3-Dihydroxy-3-methylbutanoate. (R)-2,3-Dihydroxy-3-methylbutanoate + NADP+ <=> 3-Hydroxy-3-methyl-2-oxobutanoic acid + NADPH + H+ (R04440, EC 1.1.1.86). Catalysed by ketol-acid reductoisomerase: A9P82_04720.
* Alternative to steps 2-3: (S)-2-Acetolactate => (R)-2,3-Dihydroxy-3-methylbutanoate. (R)-2,3-Dihydroxy-3-methylbutanoate + NADP+ <=> (S)-2-Acetolactate + NADPH + H+ (R04439, EC 1.1.1.86). Catalysed by ketol-acid reductoisomerase: A9P82_04720.
4) (R)-2,3-Dihydroxy-3-methylbutanoate => 3-Methyl-2-oxobutanoic acid. (R)-2,3-Dihydroxy-3-methylbutanoate <=> 3-Methyl-2-oxobutanoic acid + H2O (R04441, EC 4.2.1.9). Catalysed by dihydroxy-acid dehydratase: A9P82_04690.
5) 3-Methyl-2-oxobutanoic acid => L-Valine. L-Valine + 2-Oxoglutarate <=> 3-Methyl-2-oxobutanoic acid + L-Glutamate (R01214, EC 2.6.1.42). Catalysed by branched-chain amino acid aminotransferase: A9P82_06795.
6) New starting compound: 2-Oxobutanoate => (S)-2-Aceto-2-hydroxybutanoate. Pyruvate + 2-Oxobutanoate <=> (S)-2-Aceto-2-hydroxybutanoate + CO2 (R08648, EC 2.2.1.6). Catalysed by acetolactate synthase I/II/III large subunit: A9P82_04705; acetolactate synthase I/III small subunit: A9P82_04710.
7) (S)-2-Aceto-2-hydroxybutanoate <=> (R)-3-Hydroxy-3-methyl-2-oxopentanoate (R05069, EC 1.1.1.86). Catalysed by ketol-acid reductoisomerase: A9P82_04720.
8) (R)-3-Hydroxy-3-methyl-2-oxopentanoate <=> (R)-2,3-Dihydroxy-3-methylpentanoate. (R)-2,3-Dihydroxy-3-methylpentanoate + NADP+ <=> (R)-3-Hydroxy-3-methyl-2-oxopentanoate + NADPH + H+ (R05068, EC 1.1.1.86). Catalysed by ketol-acid reductoisomerase: A9P82_04720.
9) (R)-2,3-Dihydroxy-3-methylpentanoate => (S)-3-Methyl-2-oxopentanoic acid. (R)-2,3-Dihydroxy-3-methylpentanoate <=> (S)-3-Methyl-2-oxopentanoic acid + H2O (R05070, EC 4.2.1.9). Catalysed by dihydroxy-acid dehydratase: A9P82_04690.
10) (S)-3-Methyl-2-oxopentanoic acid => L-Isoleucine. L-Isoleucine + 2-Oxoglutarate <=> (S)-3-Methyl-2-oxopentanoic acid + L-Glutamate (R02199, EC 2.6.1.42). Catalysed by branched-chain amino acid aminotransferase: A9P82_06795.

Reaction sequence 2
1) 3-Methyl-2-oxobutanoic acid + Acetyl-CoA => alpha-Isopropylmalate. alpha-Isopropylmalate + CoA <=> Acetyl-CoA + 3-Methyl-2-oxobutanoic acid + H2O (R01213, EC 2.3.3.13). Catalysed by 2-isopropylmalate synthase: A9P82_04650.
2) alpha-Isopropylmalate <=> (2R,3S)-3-Isopropylmalate. alpha-Isopropylmalate <=> 2-Isopropylmaleate + H2O (R03968, EC 4.2.1.33). Catalysed by 3-isopropylmalate/(R)-2-methylmalate dehydratase large subunit: A9P82_04655; 3-isopropylmalate/(R)-2-methylmalate dehydratase small subunit: A9P82_04670. Then: (2R,3S)-3-Isopropylmalate <=> 2-Isopropylmaleate + H2O (R04001, EC 4.2.1.33). Catalysed by 3-isopropylmalate/(R)-2-methylmalate dehydratase large subunit: A9P82_04655; 3-isopropylmalate/(R)-2-methylmalate dehydratase small subunit: A9P82_04670.
3) (2R,3S)-3-Isopropylmalate => 4-Methyl-2-oxopentanoate. (2R,3S)-3-Isopropylmalate + NAD+ <=> (2S)-2-Isopropyl-3-oxosuccinate + NADH + H+ (R04426, EC 1.1.1.85). Catalysed by 3-isopropylmalate dehydrogenase: A9P82_04685. Then: 4-Methyl-2-oxopentanoate + CO2 <=> (2S)-2-Isopropyl-3-oxosuccinate (R01652). Non-enzymatic.

Reaction sequence 3 (genes listed for only part of it)
1) Pyruvate => (R)-2-Methylmalate. Reaction R07399.
2) (R)-2-Methylmalate => 2-Methylmaleate. (R)-2-Methylmalate <=> 2-Methylmaleate + H2O (R03896, EC 4.2.1.35). Catalysed by 3-isopropylmalate/(R)-2-methylmalate dehydratase large subunit: A9P82_04655; 3-isopropylmalate/(R)-2-methylmalate dehydratase small subunit: A9P82_04670.
3) 2-Methylmaleate => D-erythro-3-Methylmalate. 2-Methylmaleate + H2O <=> D-erythro-3-Methylmalate (R03898, EC 4.2.1.35). Catalysed by 3-isopropylmalate/(R)-2-methylmalate dehydratase large subunit: A9P82_04655; 3-isopropylmalate/(R)-2-methylmalate dehydratase small subunit: A9P82_04670.
4) D-erythro-3-Methylmalate => 2-Oxobutanoate. 2-Oxobutanoate + CO2 + NADH + H+ <=> D-erythro-3-Methylmalate + NAD+ (R00994, EC 1.1.1.85). Catalysed by 3-isopropylmalate dehydrogenase: A9P82_04685.

Further reactions
* L-Threonine => 2-Oxobutanoate. L-Threonine <=> 2-Oxobutanoate + Ammonia (R00996, EC 4.3.1.19). Catalysed by threonine dehydratase: A9P82_04745.
* L-Leucine <=> 4-Methyl-2-oxopentanoate. L-Leucine + 2-Oxoglutarate <=> 4-Methyl-2-oxopentanoate + L-Glutamate (R01090, EC 2.6.1.42). Catalysed by branched-chain amino acid aminotransferase: A9P82_06795.

The pathway described above: Valine, leucine and isoleucine biosynthesis - Arachidicoccus ginsenosidimutans
KEGG pathway arb00290
Class: Metabolism > Amino acid metabolism

Modules complete in this genome
* Valine/isoleucine biosynthesis, pyruvate => valine / 2-oxobutanoate => isoleucine (M00019)
* Isoleucine biosynthesis, threonine => 2-oxobutanoate => isoleucine (M00570)
* Leucine biosynthesis, 2-oxoisovalerate => 2-oxoisocaproate (M00432)
